A KEGG organism pathway
Organism: Gossypium hirsutum (upland cotton) (Eukaryotes > Plants > Eudicots > Mallow family)
Genes are placed on KEGG's reference pathway by orthology. The organism may not use every step.

## Reactions
- Delta1-Piperideine-2-carboxylate => L-Pipecolate. L-Pipecolate + NAD+ <=> Delta1-Piperideine-2-carboxylate + NADH + H+ (R02201, EC 1.5.1.1). Catalysed by 1-piperideine-2-carboxylate/1-pyrroline-2-carboxylate reductase [NAD(P)H]: 107943533, 107947325.
- Delta1-Piperideine-2-carboxylate => L-Pipecolate. L-Pipecolate + NADP+ <=> Delta1-Piperideine-2-carboxylate + NADPH + H+ (R02203, EC 1.5.1.1). Catalysed by 1-piperideine-2-carboxylate/1-pyrroline-2-carboxylate reductase [NAD(P)H]: 107943533, 107947325.
- Cadaverine => 5-Aminopentanal. Cadaverine + H2O + Oxygen <=> 5-Aminopentanal + Ammonia + Hydrogen peroxide (R06740, EC 1.4.3.21). Catalysed by primary-amine oxidase: 107886210, 107895118, 107922409, 107927763, 107928452, 107928693, 107931297, 107946240, 107949638, 107963669, 121214757.
- L-Phenylalanine <=> Phenylpyruvate. L-Phenylalanine + 2-Oxoglutarate <=> Phenylpyruvate + L-Glutamate (R00694, EC 2.6.1.1, 2.6.1.5, 2.6.1.9). Catalysed by aspartate aminotransferase, chloroplastic: 107901617, 107906851, 107962919; tyrosine aminotransferase: 107886791, 107886792, 107894135, 107895254, 107909272, 107918502, 107920617; histidinol-phosphate aminotransferase: 107889370, 107891369; aspartate aminotransferase, cytoplasmic: 107900511, 107900512, 107901245, 107953834, 107953835, 121218468; aspartate aminotransferase, mitochondrial: 107888512, 107896758, 107915381, 107931350; bifunctional aspartate aminotransferase and glutamate/aspartate-prephenate aminotransferase: 107913684, 107920431, 107954697.
- N-Methylputrescine => 1-Methylpyrrolinium. N-Methylputrescine + Oxygen + H+ <=> 1-Methylpyrrolinium + Hydrogen peroxide + Ammonia (R04027, EC 1.4.3.21). Catalysed by primary-amine oxidase: 107886210, 107895118, 107922409, 107927763, 107928452, 107928693, 107931297, 107946240, 107949638, 107963669, 121214757.
- Tropinone => Tropine. Tropine + NADP+ <=> Tropinone + NADPH + H+ (R02832, EC 1.1.1.206). Catalysed by tropinone reductase I: 107889646, 107891073, 107906578, 107919569, 107934541, 107934614, 107934740, 107944113, 107944114, 107952983, 107955135, 107959140, 107959141, 121212682, 121212683, 121212684, 121212685, 121217665, 121225361, 121225363, 121229570.
- Links Nicotinate and N-Methylnicotinate. S-Adenosyl-L-methionine + Nicotinate <=> S-Adenosyl-L-homocysteine + N-Methylnicotinate (R01721, EC 2.1.1.7). Catalysed by nicotinate N-methyltransferase: 107899503, 107948130.

The pathway described above: Tropane, piperidine and pyridine alkaloid biosynthesis - Gossypium hirsutum (upland cotton)
KEGG pathway ghi00960
Class: Metabolism > Biosynthesis of other secondary metabolites
